Carbohydrate-active enzymes of one genome, by CAZy family (locus or protein name [GenBank protein]).
Glycoside Hydrolases (GH) in 34 proteins; GlycosylTransferases (GT) in 41 proteins; Carbohydrate Esterases (CE) in 2 proteins; Carbohydrate-Binding Modules (CBM) in 10 proteins

GH1 (3): ACMYR9_05375 [YDF38593.1]; ACMYR9_08510 [YDF39181.1]; ACMYR9_08480 [YDF39176.1]
GH2 (1): ACMYR9_03505 [YDF40182.1]
GH8 (1): ACMYR9_05735 [YDF38661.1]
GH13 (3): ACMYR9_07915 [YDF39071.1]; ACMYR9_03470 (DexB) [YDF40175.1]; ACMYR9_09990 (TreC) [YDF39458.1]
GH23 (1): ACMYR9_04150 [YDF40301.1]
GH25 (2): ACMYR9_05290 [YDF38577.1]; ACMYR9_06620 [YDF38827.1]
GH32 (2): ACMYR9_01745 [YDF39860.1]; ACMYR9_09085 [YDF39288.1]
GH66 (1): ACMYR9_00870 [YDF39698.1]
GH68 (1): ACMYR9_01750 [YDF39861.1]
GH70 (6): ACMYR9_03210 [YDF40124.1]; ACMYR9_06055 [YDF38718.1]; ACMYR9_03335 [YDF40149.1]; ACMYR9_03345 [YDF40151.1]; ACMYR9_06065 [YDF38719.1]; ACMYR9_06070 [YDF38720.1]
GH73 (4): ACMYR9_05565 [YDF38628.1]; ACMYR9_07725 [YDF39036.1]; ACMYR9_00655 [YDF39674.1]; ACMYR9_04445 [YDF40358.1]
GH77 (1): ACMYR9_05205 (MalQ) [YDF38560.1]
GH87 (1): ACMYR9_06525 [YDF38808.1]
GHnc (3): ACMYR9_10565 (fragment) [YDF39568.1]; ACMYR9_10440 [YDF39544.1]; ACMYR9_01345 (MltG) [YDF39784.1]
GT2 (9): ACMYR9_03115 [YDF40112.1]; ACMYR9_05430 [YDF38601.1]; ACMYR9_02710 [YDF40036.1]; ACMYR9_05740 [YDF38662.1]; ACMYR9_02685 [YDF40031.1]; ACMYR9_06075 [YDF38721.1]; ACMYR9_02715 [YDF40037.1]; ACMYR9_05445 [YDF38604.1]; ACMYR9_02755 [YDF40045.1]
GT2+GT4 (1): ACMYR9_02730 [YDF40040.1]
GT2+GT8 (2): ACMYR9_03080 [YDF40105.1]; ACMYR9_06845 (fragment) [YDF38872.1]
GT4 (7): ACMYR9_02750 (Cps2T) [YDF40044.1]; ACMYR9_03095 [YDF40108.1]; ACMYR9_07395 [YDF38972.1]; ACMYR9_02740 [YDF40042.1]; ACMYR9_02035 (GtfA) [YDF39908.1]; ACMYR9_05440 [YDF38603.1]; ACMYR9_07400 [YDF38973.1]
GT5 (1): ACMYR9_02995 (GlgA) [YDF40091.1]
GT8 (6): ACMYR9_03100 [YDF40109.1]; ACMYR9_02040 (GtfB) [YDF39909.1]; ACMYR9_03090 [YDF40107.1]; ACMYR9_03125 [YDF40114.1]; ACMYR9_03085 (fragment) [YDF40106.1]; ACMYR9_03110 [YDF40111.1]
GT8+GT101 (1): ACMYR9_03120 [YDF40113.1]
GT26 (1): ACMYR9_05455 [YDF38606.1]
GT28 (1): ACMYR9_06415 [YDF38786.1]
GT35 (2): ACMYR9_05200 (GlgP) [YDF38559.1]; ACMYR9_03000 [YDF40092.1]
GT51 (3): ACMYR9_01175 (Pbp2A) [YDF39754.1]; ACMYR9_09920 (Pbp1B) [YDF39444.1]; ACMYR9_01290 (Pbp1A) [YDF39775.1]
GT113 (1): ACMYR9_03105 [YDF40110.1]
GT119 (1): ACMYR9_07785 (FtsW) [YDF39047.1]
GTnc (1): ACMYR9_02725 (fragment) [YDF40039.1]
CE4 (1): ACMYR9_08065 [YDF39101.1]
CE9 (1): ACMYR9_07700 (NagA) [YDF39031.1]
CBM41+CBM41+CBM48+GH13 (1): ACMYR9_05285 [YDF38576.1]
CBM41+CBM48+GH13 (1): ACMYR9_02975 (PulA) (fragment) [YDF40087.1]
CBM48+GH13 (1): ACMYR9_02980 (GlgB) [YDF40088.1]
CBM50 (4): ACMYR9_02175 [YDF39935.1]; ACMYR9_10570 [YDF39569.1]; ACMYR9_09420 [YDF39355.1]; ACMYR9_06645 [YDF38832.1]
CBM66+GH32+CBM66 (1): ACMYR9_03905 [YDF40257.1]

The entry described above is Streptococcus salivarius LTH 7284.